Pentose phosphate pathway in Streptococcus mitis SPAR10
Subsystem of AGORA2 Streptococcus mitis SPAR10, a genome-scale metabolic model of Streptococcus mitis SPAR10, version 2.01. It holds 16 reactions and 18 genes.

- beta-D-glucose 6-phosphate + NADP+ <-> 6-phospho-D-glucono-1,5-lactone + H+ + NADPH in the cytosol. beta-D-Glucose-6-phosphateNADP+ 1-oxoreductase (EC 1.1.1.49), encoded by 1159208.3.1083_46.peg.
- 6-phospho-D-glucono-1,5-lactone + H2O -> 6-Phospho-D-gluconate + H+ in the cytosol. 6-Phosphogluconolactonase (EC 3.1.1.31), encoded by 1159208.3.1377_32.peg.
- 6-Phospho-D-gluconate + NADP+ -> CO2 + NADPH + D-ribulose 5-phosphate(2-) in the cytosol. Phosphogluconate Dehydrogenase (EC 1.1.1.351, 1.1.1.44), encoded by 1159208.3.783_18.peg.
- D-ribulose 5-phosphate(2-) <-> D-xylulose 5-phosphate(2-) in the cytosol. Ribulose 5-Phosphate 3-Epimerase (EC 5.1.3.1), encoded by SPAR10_RS05400 or WP_004251604.1.
- alpha-D-Ribose 5-phosphate + D-xylulose 5-phosphate(2-) <-> Glyceraldehyde 3-phosphate + Sedoheptulose 7-phosphate in the cytosol. Transketolase (EC 2.2.1.1), encoded by 1159208.3.441_42.peg.
- 2-deoxy-D-ribose 5-phosphate(2-) <-> Acetaldehyde + Glyceraldehyde 3-phosphate in the cytosol. 2-Deoxy-D-ribose-5-phosphate acetaldehyde-lyase (EC 4.1.2.4), encoded by SPAR10_RS08830.
- D-Erythrose 4-phosphate + D-xylulose 5-phosphate(2-) <-> D-Fructose 6-phosphate + Glyceraldehyde 3-phosphate in the cytosol. Transketolase (EC 2.2.1.1), encoded by 1159208.3.441_42.peg.
- ATP + Sedoheptulose 7-phosphate -> ADP + H+ + Sedoheptulose 1,7-bisphosphate in the cytosol. ATPSedoheptulose 7-phosphate 1-phosphotransferase (EC 2.7.1.11), encoded by SPAR10_RS10020.
- Sedoheptulose 1,7-bisphosphate <-> Dihydroxyacetone phosphate + D-Erythrose 4-phosphate in the cytosol. Sedoheptulose 1,7-bisphosphate D-glyceraldehyde-3-phosphate-lyase (EC 4.1.2.13), encoded by SPAR10_RS07230.
- alpha-D-Ribose 5-phosphate <-> D-ribulose 5-phosphate(2-) in the cytosol. Ribose-5-Phosphate Isomerase (EC 5.3.1.6), encoded by 1159208.3.1307_39.peg.
- D-Glucose 6-phosphate + NADP+ -> 6-phospho-D-glucono-1,5-lactone + H+ + NADPH in the cytosol. glucose 6-phosphate dehydrogenase, encoded by 1159208.3.1083_46.peg.
- Sedoheptulose + ATP <-> Sedoheptulose 1-phosphate + ADP + H+ in the cytosol. ATP:Sedoheptulose 1-Phosphotransferase (EC 2.7.1.3), encoded by SPAR10_RS08810.
- alpha-D-Ribose 1-phosphate <-> alpha-D-Ribose 5-phosphate in the cytosol. Phosphopentomutase (EC 5.4.2.-, 5.4.2.2, 5.4.2.7), encoded by SPAR10_RS08775 or WP_004253133.1 or WP_004253132.1.
- ATP + alpha-D-Ribose 5-phosphate <-> AMP + H+ + 5-Phospho-alpha-D-ribose 1-diphosphate in the cytosol. Phosphoribosylpyrophosphate Synthetase (EC 2.7.6.1), encoded by WP_004250356.1 or SPAR10_RS08490 or SPAR10_RS02215.
- NAD+ + xylitol <-> H+ + NADH + D-xylulose in the cytosol. Xylitol Dehydrogenase (D-Xyulose-Forming) (EC 1.1.1.9), encoded by SPAR10_RS08065.
- 2-Deoxy-D-ribose 1-phosphate <-> 2-deoxy-D-ribose 5-phosphate(2-) in the cytosol. 2-Deoxy-D-Ribose 1-Phosphate 1, 5-Phosphomutase Ec:5.4.2.7, encoded by WP_004253133.1 or SPAR10_RS08775 or WP_004253132.1.

Genes: SPAR10_RS08830, SPAR10_RS07230, 1159208.3.1083_46.peg, 1159208.3.783_18.peg, SPAR10_RS08810, SPAR10_RS10020, 1159208.3.1377_32.peg, SPAR10_RS08775, WP_004253133.1, WP_004253132.1, WP_004250356.1, SPAR10_RS08490, SPAR10_RS02215, SPAR10_RS05400, WP_004251604.1, 1159208.3.1307_39.peg, 1159208.3.441_42.peg, SPAR10_RS08065